Pathway: Methane metabolism - Marinomonas foliarum
KEGG pathway mfoi00680
Organism: Marinomonas foliarum (Prokaryotes > Bacteria > other Gammaproteobacteria > Marinomonas)
Genes are placed on KEGG's reference pathway by orthology. The organism may not use every step.
Class: Metabolism > Energy metabolism

Serine biosynthesis, glycerate-3P => serine (module M00020, complete in this genome)
Step 1: 3-Phospho-D-glycerate => 3-Phosphonooxypyruvate. 3-Phospho-D-glycerate + NAD+ <=> 3-Phosphonooxypyruvate + NADH + H+ (R01513, EC 1.1.1.95). Catalysed by D-3-phosphoglycerate dehydrogenase / 2-oxoglutarate reductase: JSY38_03220, serA (JSY38_08475).
Step 2: 3-Phosphonooxypyruvate => O-Phospho-L-serine. O-Phospho-L-serine + 2-Oxoglutarate <=> 3-Phosphonooxypyruvate + L-Glutamate (R04173, EC 2.6.1.52). Catalysed by phosphoserine aminotransferase: serC (JSY38_16240).
Step 3: O-Phospho-L-serine => L-Serine. O-Phospho-L-serine + H2O <=> L-Serine + Orthophosphate (R00582, EC 3.1.3.3). Catalysed by phosphoserine phosphatase: serB (JSY38_04440).

Formaldehyde assimilation, serine pathway (module M00346, partly present)
Step 1: Glycine => L-Serine. 5,10-Methylenetetrahydrofolate + Glycine + H2O <=> Tetrahydrofolate + L-Serine (R00945, EC 2.1.2.1). Catalysed by glycine hydroxymethyltransferase: JSY38_00980.
Step 2: L-Serine => Hydroxypyruvate. L-Serine + Glyoxylate <=> Hydroxypyruvate + Glycine (R00588, EC 2.6.1.45). Catalysed by alanine-glyoxylate transaminase / serine-glyoxylate transaminase / serine-pyruvate transaminase: JSY38_02345.
Step 3: Hydroxypyruvate => D-Glycerate. D-Glycerate + NAD+ <=> Hydroxypyruvate + NADH + H+ (R01388, EC 1.1.1.29). Catalysed by glycerate dehydrogenase: JSY38_00560.
Step 4: D-Glycerate => 2-Phospho-D-glycerate. D-Glycerate + ATP <=> 2-Phospho-D-glycerate + ADP (R08572, EC 2.7.1.165). Catalysed by glycerate 2-kinase: JSY38_10255.
Step 5: 2-Phospho-D-glycerate <=> Phosphoenolpyruvate. 2-Phospho-D-glycerate <=> Phosphoenolpyruvate + H2O (R00658, EC 4.2.1.11). Catalysed by enolase 1/2/3: eno (JSY38_04495).
Step 6: Phosphoenolpyruvate => Oxaloacetate. Orthophosphate + Oxaloacetate <=> H2O + Phosphoenolpyruvate + CO2 (R00345, EC 4.1.1.31). Catalysed by phosphoenolpyruvate carboxylase: ppc (JSY38_04720).
Step 7: Oxaloacetate => (S)-Malate. Reaction R00342. No gene is listed for this step.
Step 8: (S)-Malate => L-Malyl-CoA. Reaction R01256. No gene is listed for this step.
Step 9: L-Malyl-CoA => Glyoxylate. Reaction R00473. No gene is listed for this step.
Step 10: Glyoxylate => Glycine. Reaction R00588 (JSY38_02345), as in step 2 of module M00346.

F420 biosynthesis, archaea (module M00378, partly present)
Step 1: 5-Amino-6-(1-D-ribitylamino)uracil => 5-Amino-5-(4-hydroxybenzyl)-6-(D-ribitylimino)-5,6-dihydrouracil. 5-Amino-6-(1-D-ribitylamino)uracil + L-Tyrosine + S-Adenosyl-L-methionine <=> 5-Amino-5-(4-hydroxybenzyl)-6-(D-ribitylimino)-5,6-dihydrouracil + Iminoglycine + L-Methionine + 5'-Deoxyadenosine (R12161, EC 2.5.1.147). Catalysed by FO synthase: cofH (JSY38_07525), cofG (JSY38_07530).
Step 2: 5-Amino-5-(4-hydroxybenzyl)-6-(D-ribitylimino)-5,6-dihydrouracil => 7,8-Didemethyl-8-hydroxy-5-deazariboflavin. 5-Amino-5-(4-hydroxybenzyl)-6-(D-ribitylimino)-5,6-dihydrouracil + S-Adenosyl-L-methionine <=> 7,8-Didemethyl-8-hydroxy-5-deazariboflavin + Ammonia + L-Methionine + 5'-Deoxyadenosine (R12162, EC 4.3.1.32). Catalysed by FO synthase: cofH, cofG.
Step 3: New starting compound: (2S)-2-Phospholactate => (2S)-Lactyl-2-diphospho-5'-guanosine. (2S)-2-Phospholactate + GTP <=> (2S)-Lactyl-2-diphospho-5'-guanosine + Diphosphate (R09397, EC 2.7.7.68). Catalysed by 2-phospho-L-lactate/phosphoenolpyruvate guanylyltransferase: cofC (JSY38_07515).
Step 4: (2S)-Lactyl-2-diphospho-5'-guanosine + 7,8-Didemethyl-8-hydroxy-5-deazariboflavin => Coenzyme F420-0. 7,8-Didemethyl-8-hydroxy-5-deazariboflavin + (2S)-Lactyl-2-diphospho-5'-guanosine <=> Coenzyme F420-0 + GMP (R09398, EC 2.7.8.28). Catalysed by LPPG:FO 2-phospho-L-lactate transferase: JSY38_07520.
Step 5: Coenzyme F420-0 => Coenzyme F420-1. Coenzyme F420-0 + GTP + L-Glutamate <=> Coenzyme F420-1 + GDP + Orthophosphate (R09399, EC 6.3.2.31). Catalysed by coenzyme F420-0:L-glutamate ligase / coenzyme F420-1:gamma-L-glutamate ligase: cofE (JSY38_07510).
Step 6: Coenzyme F420-1 => Coenzyme F420. Coenzyme F420-1 + GTP + L-Glutamate <=> Coenzyme F420 + GDP + Orthophosphate (R09400, EC 6.3.2.34). Catalysed by coenzyme F420-0:L-glutamate ligase / coenzyme F420-1:gamma-L-glutamate ligase: cofE.

Formaldehyde assimilation, xylulose monophosphate pathway (module M00344, partly present)
Step 1: Formaldehyde => Glycerone. Reaction R01440. No gene is listed for this step.
Step 2: Glycerone => Glycerone phosphate. Reaction R01011. No gene is listed for this step.
Step 3: Glycerone phosphate <=> D-Fructose 1,6-bisphosphate. D-Fructose 1,6-bisphosphate <=> Glycerone phosphate + D-Glyceraldehyde 3-phosphate (R01068, EC 4.1.2.13). Catalysed by fructose-bisphosphate aldolase, class II: JSY38_08510.
Step 4: D-Fructose 1,6-bisphosphate => D-Fructose 6-phosphate. D-Fructose 1,6-bisphosphate + H2O <=> D-Fructose 6-phosphate + Orthophosphate (R00762, EC 3.1.3.11). Catalysed by fructose-1,6-bisphosphatase I: JSY38_08015.

Further reactions
* Acetate <=> Acetyl phosphate. ATP + Acetate <=> ADP + Acetyl phosphate (R00315, EC 2.7.2.1). Catalysed by acetate kinase: JSY38_01035.
* Acetyl phosphate <=> Acetyl-CoA. Acetyl-CoA + Orthophosphate <=> CoA + Acetyl phosphate (R00230, EC 2.3.1.8). Catalysed by phosphate acetyltransferase: pta (JSY38_01040).
* Acetate <=> Acetyl-CoA. ATP + Acetate + CoA <=> AMP + Diphosphate + Acetyl-CoA (R00235, EC 6.2.1.1). Catalysed by acetyl-CoA synthetase: acs (JSY38_15915).
* L-Serine => 5,10-Methylenetetrahydromethanopterin. L-Serine + 5,6,7,8-Tetrahydromethanopterin <=> 5,10-Methylenetetrahydromethanopterin + Glycine + H2O (R09099, EC 2.1.2.1). Catalysed by glycine hydroxymethyltransferase: JSY38_00980.
* 2-Phospho-D-glycerate <=> 3-Phospho-D-glycerate (R01518, EC 5.4.2.12). Catalysed by 2,3-bisphosphoglycerate-independent phosphoglycerate mutase: JSY38_07070.
* Phosphoenolpyruvate => Enolpyruvoyl-2-diphospho-5'-guanosine. Phosphoenolpyruvate + GTP <=> Enolpyruvoyl-2-diphospho-5'-guanosine + Diphosphate (R12646, EC 2.7.7.105). Catalysed by 2-phospho-L-lactate/phosphoenolpyruvate guanylyltransferase: cofC.
* Enolpyruvoyl-2-diphospho-5'-guanosine + 7,8-Didemethyl-8-hydroxy-5-deazariboflavin => Dehydro coenzyme F420-0. Enolpyruvoyl-2-diphospho-5'-guanosine + 7,8-Didemethyl-8-hydroxy-5-deazariboflavin <=> GMP + Dehydro coenzyme F420-0 (R12648, EC 2.7.8.28). Catalysed by LPPG:FO 2-phospho-L-lactate transferase: JSY38_07520.
* Formate => CO2. Formate + NAD+ <=> H+ + CO2 + NADH (R00519, EC 1.17.1.9). Catalysed by formate dehydrogenase major subunit: fdhF (JSY38_00745); formate dehydrogenase iron-sulfur subunit: JSY38_00740; formate dehydrogenase subunit delta: JSY38_00750; formate dehydrogenase subunit gamma: JSY38_00735.
* Pyruvate => Phosphoenolpyruvate. ATP + Pyruvate + H2O <=> AMP + Phosphoenolpyruvate + Orthophosphate (R00199, EC 2.7.9.2). Catalysed by pyruvate, water dikinase: ppsA (JSY38_03985).
* Formaldehyde => Formate. Formaldehyde + NAD+ + H2O <=> Formate + NADH + H+ (R00604, EC 1.2.1.46). Catalysed by glutathione-independent formaldehyde dehydrogenase: fdhA (JSY38_15740).
* S-(Hydroxymethyl)glutathione => S-Formylglutathione. S-(Hydroxymethyl)glutathione + NAD+ <=> S-Formylglutathione + NADH + H+ (R06983, EC 1.1.1.284). Catalysed by S-(hydroxymethyl)glutathione dehydrogenase / alcohol dehydrogenase: JSY38_12780.
* S-Formylglutathione => Formate. S-Formylglutathione + H2O <=> Formate + Glutathione (R00527, EC 3.1.2.12). Catalysed by S-formylglutathione hydrolase: fghA (JSY38_12785).

Modules complete in this genome
* Serine biosynthesis, glycerate-3P => serine (M00020)
